# Coenzyme metabolism > thiamine pyrophosphate biosynthesis > hydroxymethylpyrimidine diphosphate biosynthesis > hydroxymethylpyrimidine phosphate synthase (ThiC)

Organism: Lupinus albus
Source: MapMan bin assignment (PLAZA 5.0)

Genes assigned to this bin (1):
- Lalb_Chr17g0345001

Identifier: 7.2.1.1
Parent bin: Coenzyme metabolism > thiamine pyrophosphate biosynthesis > hydroxymethylpyrimidine diphosphate biosynthesis
